Minicystis-rosea (paromita98/RECONSTRUCTION-OF-GENOME-SCALE-METABOLIC-MODEL): acetate conversion to acetyl-CoA
Organism: Minicystis rosea
3 reactions and 2 genes.

1. Acetate:CoA ligase (AMP-forming) (rxn00175_c0), EC 6.2.1.1
   ATP + CoA + Acetate -> H+ + AMP + PPi + Acetyl-CoA  (cytosol)
   Genes: NZ_CP016211_1_10889670_10887721 or NZ_CP016211_1_9541861_9543774

2. ATP:acetate adenylyltransferase (rxn00226_c0), EC 6.2.1.1
   ATP + Acetate -> PPi + Acetyl adenylate  (cytosol)
   Genes: NZ_CP016211_1_10889670_10887721 or NZ_CP016211_1_9541861_9543774

3. acetyl adenylate:CoA acetyltransferase (rxn00176_c0), EC 6.2.1.1
   CoA + Acetyl adenylate -> H+ + AMP + Acetyl-CoA  (cytosol)
   Genes: NZ_CP016211_1_10889670_10887721 or NZ_CP016211_1_9541861_9543774

Genes: NZ_CP016211_1_10889670_10887721, NZ_CP016211_1_9541861_9543774